EMBL GEMs Actinoplanes philippinensis DSM 43019: Pentose phosphate pathway
Organism: Actinoplanes philippinensis DSM 43019
10 reactions and 14 genes.
The model file names no subsystems; reactions are grouped by the subsystem or pathway that their identifiers have in BiGG, VMH, KEGG or MetaCyc, so a group may be only a fragment of its pathway.

- 2-Dehydro-3-deoxy-D-gluconate 6-phosphate => Glyceraldehyde 3-phosphate + Pyruvate in the cytosol. 2-dehydro-3-deoxy-phosphogluconate aldolase (EC 4.1.2.55), encoded by WP_093614409.1.
- Glyceraldehyde 3-phosphate + Sedoheptulose 7-phosphate <=> D-Erythrose 4-phosphate + D-Fructose 6-phosphate in the cytosol. Transaldolase (EC 2.2.1.2), encoded by WP_093610423.1.
- D-Erythrose 4-phosphate + D-Xylulose 5-phosphate <=> D-Fructose 6-phosphate + Glyceraldehyde 3-phosphate in the cytosol. Transketolase (EC 2.2.1.1), encoded by WP_093610421.1 or (WP_093622286.1 and WP_093622287.1).
- Alpha-D-Ribose 5-phosphate + D-Xylulose 5-phosphate <=> Glyceraldehyde 3-phosphate + Sedoheptulose 7-phosphate in the cytosol. Transketolase (EC 2.2.1.1), encoded by WP_093610421.1 or (WP_093622286.1 and WP_093622287.1).
- Nicotinamide adenine dinucleotide phosphate + Beta D glucose 6 phosphate => 6-phospho-D-glucono-1,5-lactone + H+ + Nicotinamide adenine dinucleotide phosphate - reduced in the cytosol. Beta-D-Glucose-6-phosphate NADP+ 1-oxoreductase (EC 1.1.1.49), encoded by WP_093611707.1.
- D-Glucose 6-phosphate + Nicotinamide adenine dinucleotide phosphate <=> 6-phospho-D-glucono-1,5-lactone + H+ + Nicotinamide adenine dinucleotide phosphate - reduced in the cytosol. Glucose 6-phosphate dehydrogenase (EC 1.1.1.49), encoded by WP_093609224.1 or WP_093611195.1 or WP_093611707.1.
- 6-phospho-D-glucono-1,5-lactone + H2O => 6-Phospho-D-gluconate + H+ in the cytosol. 6-phosphogluconolactonase (EC 3.1.1.31), encoded by WP_093610427.1.
- 6-Phospho-D-gluconate + Nicotinamide adenine dinucleotide phosphate => CO2 + Nicotinamide adenine dinucleotide phosphate - reduced + D-Ribulose 5-phosphate in the cytosol. Phosphogluconate dehydrogenase (EC 1.1.1.44), encoded by WP_093611343.1 or WP_093620808.1.
- D-Ribulose 5-phosphate <=> D-Xylulose 5-phosphate in the cytosol. Ribulose 5-phosphate 3-epimerase (EC 5.1.3.1), encoded by WP_093613800.1.
- Alpha-D-Ribose 5-phosphate <=> D-Ribulose 5-phosphate in the cytosol. Ribose-5-phosphate isomerase (EC 5.3.1.6), encoded by WP_093617839.1 or WP_093620401.1.

Genes: WP_093614409.1, WP_093611707.1, WP_093609224.1, WP_093611195.1, WP_093611343.1, WP_093620808.1, WP_093610427.1, WP_093613800.1, WP_093617839.1, WP_093620401.1, WP_093610423.1, WP_093610421.1, WP_093622286.1, WP_093622287.1